Organism: Chenopodium quinoa
Source: MapMan bin assignment (MapMan store resource 546)

Genes assigned to this bin (4):
aur62001770-ra, aur62009558-ra, aur62017127-ra, aur62035683-ra

MapMan bin: Lipid metabolism > lipid trafficking > endoplasmic reticulum-plasma membrane lipid transfer > lipid transfer protein (ORP3a)
Identifier: 5.7.2.1
Parent bin: Lipid metabolism > lipid trafficking > endoplasmic reticulum-plasma membrane lipid transfer
